Organism: Botryotinia convoluta. Proteins placed by automatic annotation (unreviewed entries).

Sub-pathway: myo-inositol from D-glucose 6-phosphate
Step 1 of 2: inositol-3-phosphate synthase (EC 5.5.1.4). Genes: BCON_0139g00010 (A0A4Z1HTY4)
  D-glucose 6-phosphate = 1D-myo-inositol 3-phosphate [RHEA:10716]
Step 2 of 2: inositol-phosphate phosphatase (EC 3.1.3.25). Genes: BCON_0088g00140 (A0A4Z1IFX0), BCON_0068g00030 (A0A4Z1IKE1)
  a myo-inositol phosphate + H2O = myo-inositol + phosphate [RHEA:24056]

Pathway: myo-inositol biosynthesis (polyol metabolism) in Botryotinia convoluta.
